Organism: Aquilegia oxysepala
Source: MapMan bin assignment (PLAZA 5.0)

Genes assigned to this bin (1):
- Aqoxy2G03163

MapMan bin: Nutrient uptake > metal homeostasis > copper > regulation > copper homeostasis regulator (SPL7)
Identifier: 25.4.3.1.1
Parent bin: Nutrient uptake > metal homeostasis > copper > regulation
